Methionine biosynthesis in Thermobispora bispora DSM 43833

Genome GCF_000092645.1 (Actinomycetota); 6 of 10 orthologous groups present.

- ThrA, Homoserine dehydrogenase (COG0460; EC 1.1.1.3): TBIS_RS04380 (WP_013131136.1, 435 aa)
  (1) L-homoserine + NAD(+) = L-aspartate 4-semialdehyde + NADH + H(+). (2) L-homoserine + NADP(+) = L-aspartate 4-semialdehyde + NADPH + H(+)
- MetC, Cystathionine gamma-synthase (COG0626; EC 2.5.1.48): TBIS_RS15475 (WP_013133344.1, 379 aa)
  O-succinyl-L-homoserine + L-cysteine = L,L-cystathionine + succinate + H(+)
- MetE, Methionine synthase II (cobalamin-independent) (COG0620; EC 2.1.1.14): TBIS_RS14070 (WP_013133072.1, 335 aa)
  5-methyltetrahydropteroyltri-L-glutamate + L-homocysteine = tetrahydropteroyltri-L-glutamate + L-methionine
- MetH1, Methionine synthase I (cobalamin-dependent), methyltransferase domain (COG0646; EC 2.1.1.13): TBIS_RS09190 (WP_013132099.1, 1154 aa)
  (6S)-5-methyl-5,6,7,8-tetrahydrofolate + L-homocysteine = (6S)-5,6,7,8-tetrahydrofolate + L-methionine
- MetH2, Methionine synthase I, cobalamin-binding domain (COG1410; EC 2.1.1.13): TBIS_RS09190 (WP_013132099.1, 1154 aa)
  (6S)-5-methyl-5,6,7,8-tetrahydrofolate + L-homocysteine = (6S)-5,6,7,8-tetrahydrofolate + L-methionine
- MetK, S-adenosylmethionine synthetase (COG0192; EC 2.5.1.6): TBIS_RS06825 (WP_013131614.1, 395 aa)
  L-methionine + ATP + H2O = S-adenosyl-L-methionine + phosphate + diphosphate
Not found in this genome: MetA (COG1897), MET2 (COG2021), MET17 (COG2873), MetK2 (COG1812)
